TRNA-queuosine biosynthesis in Candidatus Kryptobacter tengchongensis

Class: tRNA modification. Proteins placed by automatic annotation (unreviewed entries).

Member: preQ1 synthase (EC 1.7.1.13). Genes: queF (JGI24_01826, A0A656DGG2)
  7-aminomethyl-7-carbaguanine + 2 NADP(+) = 7-cyano-7-carbaguanine + 2 NADPH + 3 H(+) [RHEA:13409]
Member: tRNA-guanosine(34) preQ1 transglycosylase (EC 2.4.2.29). Genes: tgt (JGI24_00008, A0A656D0T7)
  7-aminomethyl-7-carbaguanine + guanosine(34) in tRNA = 7-aminomethyl-7-carbaguanosine(34) in tRNA + guanine [RHEA:24104]
Member: epoxyqueuosine reductase (EC 1.17.99.6). Genes: queG (JGI24_01200, A0A656DA18)
  epoxyqueuosine(34) in tRNA + AH2 = queuosine(34) in tRNA + A + H2O [RHEA:32159]
